One subsystem of AGORA2 Eikenella corrodens ATCC 23834, a genome-scale metabolic model of Eikenella corrodens ATCC 23834, version 2.01: 14 reactions and 18 genes.

- Aminoacetaldehyde + H2O + NAD+ ⇌ Glycine + 2 H+ + NADH in the cytosol. aldehyde dehydrogenase (aminoacetaldehyde, nad[c]) (EC 1.2.1.3), encoded by g.2194.peg.383. MetaNetX MNXR27865.
- Acetate + ATP ⇌ Acetyl phosphate + ADP in the cytosol. acetate kinase (EC 2.7.2.1), encoded by g.2194.peg.958. MetaNetX MNXR390.
- Acetyl-CoA + phosphate ⇌ Acetyl phosphate + CoA in the cytosol. phosphotransacetylase (EC 2.3.1.8), encoded by g.2194.peg.363. MetaNetX MNXR4502.
- CO2 + NADH + Succinyl-CoA → 2-Oxoglutarate + CoA + NAD+ in the cytosol. 2-Oxogluterate synthase (EC 1.2.4.2, 1.8.1.4, 2.3.1.61), encoded by 546274.4.peg.918 or 546274.4.peg.919. MetaNetX MNXR595.
- D-Glyceraldehyde + H+ + NADH ⇌ Glycerol + NAD+ in the cytosol. alcohol dehydrogenase (glycerol) (EC 1.1.1.1), encoded by g.2194.peg.1654 or g.2194.peg.669. MetaNetX MNXR68334.
- 2 Ferricytochrome c + L-lactate → 2 Ferrocytochrome C + 2 H+ + Pyruvate in the cytosol. L-Lactate dehydrogenase, irreversible, encoded by g.2194.peg.223.
- CoA + Pyruvate → Acetyl-CoA + Formate in the cytosol. pyruvate formate lyase (EC 2.3.1.54), encoded by (g.2194.peg.61 or g.2194.peg.872) or g.2194.peg.722. MetaNetX MNXR4175.
- Acetyl-CoA + Carboxybiotin-carboxyl-carrier protein → Holocarboxylase (biotin covalent bound to Lys residue of apoC) + Malonyl-CoA in the cytosol. Acetyl-CoA:carbon-dioxide ligase (ADP-forming) (EC 6.4.1.2), encoded by g.2194.peg.1417 and g.2194.peg.188. MetaNetX MNXR48676.
- L-lactate + Ubiquinone-8 → Pyruvate + Ubiquinol-8 in the cytosol. L-Lactate dehydrogenase (ubiquinone) (EC 1.1.2.3), encoded by g.2194.peg.223. MetaNetX MNXR55668.
- L-lactate + Menaquinone 8 → Menaquinol 8 + Pyruvate in the cytosol. L-Lactate dehydrogenase (menaquinone) (EC 1.1.2.3), encoded by g.2194.peg.223. MetaNetX MNXR69304.
- L-malate + NADP+ → CO2 + NADPH + Pyruvate in the cytosol. Malic Enzyme (NADP) (EC 1.1.1.40), encoded by g.2194.peg.1044. Rhea 18256; KEGG R00216; MetaNetX MNXR101443.
- CO2 + H2O + Phosphoenolpyruvate → H+ + Oxaloacetate + phosphate in the cytosol. phosphoenolpyruvate carboxylase (EC 4.1.1.31), encoded by g.2194.peg.568.
- H2O + (R)-S-lactoylglutathionate(1-) → Reduced glutathione + H+ + D-lactate in the cytosol. Hydroxyacylglutathione Hydrolase (EC 3.1.2.6), encoded by g.2194.peg.822. Rhea 25248; KEGG R01736; MetaNetX MNXR100353.
- Reduced glutathione + methylglyoxal → (R)-S-lactoylglutathionate(1-) in the cytosol. Lactoylglutathione Lyase (EC 4.4.1.5), encoded by g.2194.peg.1267 or g.2194.peg.2024. Rhea 19072; KEGG R02530; MetaNetX MNXR100355.

Genes: g.2194.peg.383, g.2194.peg.1417, g.2194.peg.188, g.2194.peg.958, 546274.4.peg.918, 546274.4.peg.919, g.2194.peg.1654, g.2194.peg.669, g.2194.peg.822, g.2194.peg.1267, g.2194.peg.2024, g.2194.peg.223, g.2194.peg.1044, g.2194.peg.61, g.2194.peg.872, g.2194.peg.722, g.2194.peg.568, g.2194.peg.363

Subsystem: Pyruvate metabolism